Pathway: Biotin metabolism - Pseudomonas siliginis
KEGG pathway psii00780
Organism: Pseudomonas siliginis (Prokaryotes > Bacteria > other Gammaproteobacteria > Pseudomonas)
Genes are placed on KEGG's reference pathway by orthology. The organism may not use every step.
Only part of this genome's gene assignments is listed here.
Class: Metabolism > Metabolism of cofactors and vitamins

## Pimeloyl-ACP biosynthesis, BioC-BioH pathway, malonyl-ACP => pimeloyl-ACP (module M00572, complete in this genome)
1) Malonyl-[acyl-carrier protein] => Malonyl-[acp] methyl ester. S-Adenosyl-L-methionine + Malonyl-[acyl-carrier protein] <=> S-Adenosyl-L-homocysteine + Malonyl-[acp] methyl ester (R09543, EC 2.1.1.197). Catalysed by malonyl-CoA O-methyltransferase: bioC (NF676_24800).
2) Malonyl-[acp] methyl ester => 3-Ketoglutaryl-[acp] methyl ester. Reaction R10115.
3) 3-Ketoglutaryl-[acp] methyl ester => 3-Hydroxyglutaryl-[acp] methyl ester. 3-Ketoglutaryl-[acp] methyl ester + NADPH + H+ <=> 3-Hydroxyglutaryl-[acp] methyl ester + NADP+ (R10116, EC 1.1.1.100). Catalysed by 3-oxoacyl-[acyl-carrier protein] reductase: fabG (NF676_02775), NF676_03975, NF676_09455, NF676_21390.
4) 3-Hydroxyglutaryl-[acp] methyl ester => Enoylglutaryl-[acp] methyl ester. 3-Hydroxyglutaryl-[acp] methyl ester <=> Enoylglutaryl-[acp] methyl ester + H2O (R10117, EC 4.2.1.59). Catalysed by 3-hydroxyacyl-[acyl-carrier-protein] dehydratase: fabZ (NF676_06060).
5) Enoylglutaryl-[acp] methyl ester => Glutaryl-[acp] methyl ester. Enoylglutaryl-[acp] methyl ester + NADPH + H+ <=> Glutaryl-[acp] methyl ester + NADP+ (R10118, EC 1.3.1.10). Catalysed by enoyl-[acyl-carrier protein] reductase I: fabI (NF676_10900).
6) Glutaryl-[acp] methyl ester => 3-Ketopimeloyl-[acp] methyl ester. Reaction R10119.
7) 3-Ketopimeloyl-[acp] methyl ester => 3-Hydroxypimeloyl-[acp] methyl ester. 3-Ketopimeloyl-[acp] methyl ester + NADPH + H+ <=> 3-Hydroxypimeloyl-[acp] methyl ester + NADP+ (R10120, EC 1.1.1.100). Catalysed by 3-oxoacyl-[acyl-carrier protein] reductase: fabG, NF676_03975, NF676_09455, NF676_21390.
8) 3-Hydroxypimeloyl-[acp] methyl ester => Enoylpimeloyl-[acp] methyl ester. 3-Hydroxypimeloyl-[acp] methyl ester <=> Enoylpimeloyl-[acp] methyl ester + H2O (R10121, EC 4.2.1.59). Catalysed by 3-hydroxyacyl-[acyl-carrier-protein] dehydratase: fabZ.
9) Enoylpimeloyl-[acp] methyl ester => Pimeloyl-[acyl-carrier protein] methyl ester. Enoylpimeloyl-[acp] methyl ester + NADPH + H+ <=> Pimeloyl-[acyl-carrier protein] methyl ester + NADP+ (R10122, EC 1.3.1.10). Catalysed by enoyl-[acyl-carrier protein] reductase I: fabI.
10) Pimeloyl-[acyl-carrier protein] methyl ester => Pimeloyl-[acyl-carrier protein]. Reaction R09725.

## Biotin biosynthesis, pimeloyl-ACP/CoA => biotin (module M00123, complete in this genome)
1) Pimeloyl-[acyl-carrier protein] => 8-Amino-7-oxononanoate. Pimeloyl-[acyl-carrier protein] + L-Alanine <=> 8-Amino-7-oxononanoate + Acyl-carrier protein + CO2 (R10124, EC 2.3.1.47). Catalysed by 8-amino-7-oxononanoate synthase: bioF (NF676_24810).
2) New starting compound: Pimeloyl-CoA => 8-Amino-7-oxononanoate. Pimeloyl-CoA + L-Alanine <=> 8-Amino-7-oxononanoate + CoA + CO2 (R03210, EC 2.3.1.47). Catalysed by 8-amino-7-oxononanoate synthase: bioF.
3) 8-Amino-7-oxononanoate => 7,8-Diaminononanoate. Reaction R03231.
4) 7,8-Diaminononanoate => Dethiobiotin. ATP + 7,8-Diaminononanoate + CO2 <=> ADP + Orthophosphate + Dethiobiotin (R03182, EC 6.3.3.3). Catalysed by dethiobiotin synthetase: bioD (NF676_24795).
5) Dethiobiotin => Biotin. Dethiobiotin + Sulfur donor + 2 S-Adenosyl-L-methionine + 2 e- + 2 H+ <=> Biotin + 2 L-Methionine + 2 5'-Deoxyadenosine (R01078, EC 2.8.1.6). Catalysed by biotin synthase: bioB (NF676_24815).

## Further reactions
* 8-Amino-7-(carboxyamino)nonanoate => Dethiobiotin. 8-Amino-7-(carboxyamino)nonanoate + ATP <=> Dethiobiotin + ADP + Orthophosphate (R12934, EC 6.3.3.3). Catalysed by dethiobiotin synthetase: bioD.
* Biotin => Biotinyl-5'-AMP. ATP + Biotin <=> Diphosphate + Biotinyl-5'-AMP (R01074, EC 6.3.4.15). Catalysed by BirA family transcriptional regulator, biotin operon repressor / biotin---[acetyl-CoA-carboxylase] ligase: birA (NF676_24400).
* Biotinyl-5'-AMP => Holo-[carboxylase]. Biotinyl-5'-AMP + Apo-[carboxylase] <=> AMP + Holo-[carboxylase] (R05145, EC 6.3.4.15). Catalysed by BirA family transcriptional regulator, biotin operon repressor / biotin---[acetyl-CoA-carboxylase] ligase: birA.

## Modules complete in this genome
* Biotin biosynthesis, pimeloyl-ACP/CoA => biotin (M00123)
* Pimeloyl-ACP biosynthesis, BioC-BioH pathway, malonyl-ACP => pimeloyl-ACP (M00572)
